FAD biosynthesis in Rhodoblastus acidophilus

Class: Cofactor biosynthesis. Proteins placed by automatic annotation (unreviewed entries).

Sub-pathway: FAD from FMN
Step 1 of 1: FAD synthase (EC 2.7.7.2); riboflavin kinase (EC 2.7.1.26). Genes: SAMN06265338_102342 (A0A212R1L2)
  FMN + ATP + H(+) = FAD + diphosphate [RHEA:17237]
  riboflavin + ATP = FMN + ADP + H(+) [RHEA:14357]
